Organism: Trochodendron aralioides
Source: MapMan bin assignment (PLAZA 5.0)

Genes assigned to this bin (2):
- TAR376G0790
- TAR628G0054

MapMan bin: RNA biosynthesis > RNA polymerase III-dependent transcription > TFIIIb transcription factor complex > component BDP1
Identifier: 15.4.3.2
Parent bin: RNA biosynthesis > RNA polymerase III-dependent transcription > TFIIIb transcription factor complex
